One subsystem of KBase model GCF_000069225.1, a genome-scale metabolic model of Clavibacter sepedonicus: 4 reactions and 4 genes.
The model file names no subsystems; reactions are grouped by the subsystem or pathway that their identifiers have in BiGG, VMH, KEGG or MetaCyc, so a group may be only a fragment of its pathway.

1. D-arabino-hex-3-ulose-6-phosphate isomerase, EC 5.3.1.27
   D-arabino-6-Phospho-hex-3-ulose ⇌ D-fructose-6-phosphate  (cytosol)
   Genes: hxlB [CMS_RS07155]

2. ATP:D-fructose-6-phosphate 1-phosphotransferase, EC 2.7.1.11
   ATP + D-fructose-6-phosphate ⇌ ADP + H+ + D-fructose-1,6-bisphosphate  (cytosol)
   Genes: CMS_RS13960

3. D-Fructose-1,6-bisphosphate 1-phosphohydrolase, EC 3.1.3.11
   H2O + D-fructose-1,6-bisphosphate → Phosphate + D-fructose-6-phosphate  (cytosol)
   Genes: glpX [CMS_RS13405]

4. D-fructose-1,6-bisphosphate D-glyceraldehyde-3-phosphate-lyase (glycerone-phosphate-forming), EC 4.1.2.13
   D-fructose-1,6-bisphosphate ⇌ Glycerone-phosphate + Glyceraldehyde3-phosphate  (cytosol)
   Genes: fbaA [CMS_RS11890]

Subsystem: Methane metabolism